Pathway: RNA degradation - Apilactobacillus apinorum
KEGG pathway aapn03018
Organism: Apilactobacillus apinorum (Prokaryotes > Bacteria > Bacilli > Apilactobacillus)
Projected from a reference pathway through KEGG orthologs, so not all of it need apply to this organism.
Class: Genetic Information Processing > Folding, sorting and degradation

The correct processing, quality control and turnover of cellular RNA molecules are critical to many aspects in the expression of genetic information. In eukaryotes, two major pathways of mRNA decay exist and both pathways are initiated by poly(A) shortening of the mRNA. In the 5' to 3' pathway, this is followed by decapping which then permits the 5' to 3' exonucleolytic degradation of transcripts. In the 3' to 5' pathway, the exosome, a large multisubunit complex, plays a key role. The exosome exists in archaeal cells, too. In bacteria, endoribonuclease E, a key enzyme involved in RNA decay and processing, organizes a protein complex called degradosome. RNase E or R interacts with the phosphate-dependent exoribonuclease polynucleotide phosphorylase, DEAD-box helicases, and additional factors in the RNA-degrading complex.

Genes:
  AAPFHON13_04060: eno Enolase [K01689; EC 4.2.1.11]
  AAPFHON13_04090: rnr Ribonuclease R [K12573; EC 3.1.13.1]
  AAPFHON13_02970: DEAD-box ATP-dependent RNA helicase CshA [K05592; EC 5.6.2.7]
  AAPFHON13_07530: recQ ATP-dependent DNA helicase [K03654; EC 5.6.2.4]
  AAPFHON13_05140: rny Ribonuclease Y [K18682; EC 3.1.-.-]
  AAPFHON13_01800: cpdB Ribonuclease Y [K18682; EC 3.1.-.-]
  AAPFHON13_08820: Metallo-beta-lactamase superfamily protein (Putat ive) [K12574; EC 3.1.-.-]
  AAPFHON13_09000: rnj mRNA degradation ribonuclease J1/J2enzyme [K12574; EC 3.1.-.-]
  AAPFHON13_08000: dnaK Chaperone protein DnaK [K04043]
  AAPFHON13_03800: groL 60 kDa chaperonin [K04077; EC 5.6.1.7]
